Organism: Triticum aestivum
Source: MapMan bin assignment (PLAZA 5.0)

Subgroup 1 (8):
- LOC123045474 (probable receptor-like protein kinase At1g49730)
- LOC123185288 (probable receptor-like protein kinase At1g49730)
- LOC123191177 (probable receptor-like protein kinase At1g49730)
- LOC123053320 (probable receptor-like protein kinase At1g49730)
- LOC123049248 (probable receptor-like protein kinase At1g49730)
- LOC123041248 (probable receptor-like protein kinase At1g49730)
- LOC123189220 (probable receptor-like protein kinase At1g49730)
- LOC123055360 (probable receptor-like protein kinase At1g49730)

Subgroup 2 (3):
LOC123055816, LOC123045705, LOC123189476

Subgroup 3 (3):
LOC123048235, LOC123040016, TraesCS2A03G0047800

MapMan bin: Protein modification > phosphorylation > TKL protein kinase superfamily > URK kinase families
Identifier: 18.4.1.29
Parent bin: Protein modification > phosphorylation > TKL protein kinase superfamily
Child terms with annotated genes: Protein modification > phosphorylation > TKL protein kinase superfamily > URK kinase families > protein kinase (URK-1) (8); Protein modification > phosphorylation > TKL protein kinase superfamily > URK kinase families > protein kinase (URK-2) (3); Protein modification > phosphorylation > TKL protein kinase superfamily > URK kinase families > protein kinase (URK-3) (3)
